Pyrimidine synthesis in Vibrio shilonii AK1
Subsystem of AGORA2 Vibrio shilonii AK1, a genome-scale metabolic model of Vibrio shilonii AK1, version 2.01. It holds 23 reactions and 19 genes.

1. Carbamoyl-Phosphate Synthase (Glutamine-Hydrolysing) (CBPS), EC 6.3.5.5
   2 ATP + L-glutamine + Water + Bicarbonate => 2 ADP + Carbamoyl phosphate + L-glutamate + 2 proton + hydrogenphosphate  (cytosol)
   Genes: Vibrio_shilonii_AK1__.RAST.CDS.2179 and Vibrio_shilonii_AK1__.RAST.CDS.2180

2. aspartate carbamoyltransferase (ASPCT), EC 2.1.3.2
   L-aspartate + Carbamoyl phosphate => N-Carbamoyl-L-aspartate + proton + hydrogenphosphate  (cytosol)
   Genes: Vibrio_shilonii_AK1__.RAST.CDS.1982 or Vibrio_shilonii_AK1__.RAST.CDS.1981

3. Dihydroorotase (DHORTS), EC 3.5.2.3
   (S)-dihydroorotate + Water <=> N-Carbamoyl-L-aspartate + proton  (cytosol)
   Genes: Vibrio_shilonii_AK1__.RAST.CDS.5269 or Vibrio_shilonii_AK1__.RAST.CDS.3574

4. CTP Synthase (Glutamine) (CTPS2), EC 6.3.4.2
   ATP + L-glutamine + Water + UTP => ADP + CTP + L-glutamate + 2 proton + hydrogenphosphate  (cytosol)
   Genes: Vibrio_shilonii_AK1__.RAST.CDS.501

5. dihydoorotic acid dehydrogenase (quinone8) (DHORD2), EC 1.3.5.2
   (S)-dihydroorotate + Ubiquinone-8 => Orotate + Ubiquinol-8  (cytosol)
   Genes: Vibrio_shilonii_AK1__.RAST.CDS.1197

6. Orotidine-5-phosphate pyrophosphate phosphoribosyltransferase (OROTPT), EC 2.4.2.10
   Orotate + 5-Phospho-alpha-D-ribose 1-diphosphate => Orotidine 5-phosphate + Diphosphate  (cytosol)
   Genes: Vibrio_shilonii_AK1__.RAST.CDS.3347

7. Orotidine-5-Phosphate Decarboxylase (OMPDC), EC 4.1.1.23
   proton + Orotidine 5-phosphate => Carbon dioxide + UMP  (cytosol)
   Genes: Vibrio_shilonii_AK1__.RAST.CDS.213

8. dihydroorotic acid (menaquinone-8) (DHORD5), EC 1.3.5.2
   (S)-dihydroorotate + Menaquinone 8 => Menaquinol 8 + Orotate  (cytosol)
   Genes: Vibrio_shilonii_AK1__.RAST.CDS.1197

9. Uridine Kinase (ATP:Uridine) (URIK1), EC 2.7.1.213, 2.7.1.48
   ATP + Uridine => ADP + proton + UMP  (cytosol)
   Genes: Vibrio_shilonii_AK1__.RAST.CDS.4527

10. cytidine kinase (dCTP:Cytidine) (URIK10), EC 2.7.1.48
   Cytidine + dCTP => CMP + dCDP + proton  (cytosol)
   Genes: Vibrio_shilonii_AK1__.RAST.CDS.4527

11. cytidine kinase (dUTP:Cytidine) (URIK11), EC 2.7.1.48
   Cytidine + dUTP => CMP + dUDP + proton  (cytosol)
   Genes: Vibrio_shilonii_AK1__.RAST.CDS.4527

12. cytidine kinase (dATP:Cytidine) (URIK12), EC 2.7.1.48
   Cytidine + dATP => CMP + dADP + proton  (cytosol)
   Genes: Vibrio_shilonii_AK1__.RAST.CDS.4527

13. cytidine kinase (dGTP:Cytidine) (URIK13), EC 2.7.1.48
   Cytidine + dGTP => CMP + dGDP + proton  (cytosol)
   Genes: Vibrio_shilonii_AK1__.RAST.CDS.4527

14. cytidine kinase (dTTP:Cytidine) (URIK14), EC 2.7.1.48
   Cytidine + dTTP => CMP + dTDP + proton  (cytosol)
   Genes: Vibrio_shilonii_AK1__.RAST.CDS.4527

15. uridine kinase (GTP:Uridine) (URIK2), EC 2.7.1.48
   GTP + Uridine => GDP + proton + UMP  (cytosol)
   Genes: Vibrio_shilonii_AK1__.RAST.CDS.4527

16. uridine kinase (ITP:Uridine) (URIK3), EC 2.7.1.48
   ITP(3-) + Uridine => proton + IDP(3-) + UMP  (cytosol)
   Genes: Vibrio_shilonii_AK1__.RAST.CDS.4527

17. uridine kinase (UTP:Uridine) (URIK4), EC 2.7.1.48
   Uridine + UTP => proton + UDP + UMP  (cytosol)
   Genes: Vibrio_shilonii_AK1__.RAST.CDS.4527

18. uridine kinase (dCTP:Uridine) (URIK5), EC 2.7.1.48
   dCTP + Uridine => dCDP + proton + UMP  (cytosol)
   Genes: Vibrio_shilonii_AK1__.RAST.CDS.4527

19. uridine kinase (dUTP:Uridine) (URIK6), EC 2.7.1.48
   dUTP + Uridine => dUDP + proton + UMP  (cytosol)
   Genes: Vibrio_shilonii_AK1__.RAST.CDS.4527

20. uridine kinase (dATP:Uridine) (URIK7), EC 2.7.1.48
   dATP + Uridine => dADP + proton + UMP  (cytosol)
   Genes: Vibrio_shilonii_AK1__.RAST.CDS.4527

21. uridine kinase (dGTP:Uridine) (URIK8), EC 2.7.1.48
   dGTP + Uridine => dGDP + proton + UMP  (cytosol)
   Genes: Vibrio_shilonii_AK1__.RAST.CDS.4527

22. uridine kinase (dTTP:Uridine) (URIK9), EC 2.7.1.48
   dTTP + Uridine => dTDP + proton + UMP  (cytosol)
   Genes: Vibrio_shilonii_AK1__.RAST.CDS.4527

23. yUMP synthetase (YUMPS), EC 4.2.1.70
   alpha-D-Ribose 5-phosphate + uracil <=> Water + Pseudouridine 5-phosphate  (cytosol)
   Genes: (Vibrio_shilonii_AK1__.RAST.CDS.3204 and Vibrio_shilonii_AK1__.RAST.CDS.2810) or (Vibrio_shilonii_AK1__.RAST.CDS.437 and Vibrio_shilonii_AK1__.RAST.CDS.272 and Vibrio_shilonii_AK1__.RAST.CDS.2287 and Vibrio_shilonii_AK1__.RAST.CDS.1045 and Vibrio_shilonii_AK1__.RAST.CDS.2225 and Vibrio_shilonii_AK1__.RAST.CDS.1630)

Genes: Vibrio_shilonii_AK1__.RAST.CDS.1982, Vibrio_shilonii_AK1__.RAST.CDS.1981, Vibrio_shilonii_AK1__.RAST.CDS.2179, Vibrio_shilonii_AK1__.RAST.CDS.2180, Vibrio_shilonii_AK1__.RAST.CDS.501, Vibrio_shilonii_AK1__.RAST.CDS.1197, Vibrio_shilonii_AK1__.RAST.CDS.5269, Vibrio_shilonii_AK1__.RAST.CDS.3574, Vibrio_shilonii_AK1__.RAST.CDS.213, Vibrio_shilonii_AK1__.RAST.CDS.3347, Vibrio_shilonii_AK1__.RAST.CDS.4527, Vibrio_shilonii_AK1__.RAST.CDS.3204, Vibrio_shilonii_AK1__.RAST.CDS.2810, Vibrio_shilonii_AK1__.RAST.CDS.437, Vibrio_shilonii_AK1__.RAST.CDS.272, Vibrio_shilonii_AK1__.RAST.CDS.2287, Vibrio_shilonii_AK1__.RAST.CDS.1045, Vibrio_shilonii_AK1__.RAST.CDS.2225, Vibrio_shilonii_AK1__.RAST.CDS.1630